EMBL GEMs Spongiibacter tropicus DSM 19543: Cell Envelope Biosynthesis
Organism: Spongiibacter tropicus DSM 19543
111 reactions and 46 genes.
The model file names no subsystems; reactions are grouped by the subsystem or pathway that their identifiers have in BiGG, VMH, KEGG or MetaCyc, so a group may be only a fragment of its pathway.

1. 3-oxoacyl-[acyl-carrier-protein] reductase (n-C4:0), EC 1.1.1.100
   Acetoacetyl-ACP + H+ + NADPH <=> (3R)-3-Hydroxyacyl-[acyl-carrier protein] + NADP+  (cytosol)
   Genes: fabG or G411_RS0101440 or G411_RS0103255 or G411_RS0106085 or G411_RS0114195

2. 3-hydroxyacyl-[acyl-carrier-protein] dehydratase (n-C4:0), EC 4.2.1.58
   (3R)-3-Hydroxyacyl-[acyl-carrier protein] => But-2-enoyl-[acyl-carrier protein] + H2O  (cytosol)
   Genes: fabZ or fabA

3. Enoyl-[acyl-carrier-protein] reductase (NADH) (n-C4:0), EC 2.3.1.-
   But-2-enoyl-[acyl-carrier protein] + H+ + NADH => Butyryl-ACP (n-C4:0ACP) + NAD+  (cytosol)
   Genes: WP_022958311.1

4. 3-oxoacyl-[acyl-carrier-protein] synthase (n-C6:0), EC 2.3.1.86
   Butyryl-ACP (n-C4:0ACP) + H+ + Malonyl-[acyl-carrier protein] => 3-Oxohexanoyl-[acyl-carrier protein] + Acyl carrier protein + CO2  (cytosol)
   Genes: G411_RS0108440 or G411_RS0113750 or fabB or fabF

5. 3-oxoacyl-[acyl-carrier-protein] reductase (n-C6:0), EC 2.3.1.86
   3-Oxohexanoyl-[acyl-carrier protein] + H+ + NADPH <=> (R)-3-Hydroxyhexanoyl-[acyl-carrier protein] + NADP+  (cytosol)
   Genes: fabG or G411_RS0101440 or G411_RS0103255 or G411_RS0106085 or G411_RS0114195

6. 3-hydroxyacyl-[acyl-carrier-protein] dehydratase (n-C6:0), EC 4.2.1.59
   (R)-3-Hydroxyhexanoyl-[acyl-carrier protein] => H2O + Trans-Hex-2-enoyl-[acyl-carrier protein]  (cytosol)
   Genes: fabZ or fabA

7. Enoyl-[acyl-carrier-protein] reductase (NADH) (n-C6:0), EC 2.3.1.-
   H+ + NADH + Trans-Hex-2-enoyl-[acyl-carrier protein] => Hexanoyl-ACP (n-C6:0ACP) + NAD+  (cytosol)
   Genes: WP_022958311.1

8. 3-oxoacyl-[acyl-carrier-protein] synthase (n-C8:0), EC 2.3.1.86
   H+ + Hexanoyl-ACP (n-C6:0ACP) + Malonyl-[acyl-carrier protein] => 3-Oxooctanoyl-[acyl-carrier protein] + Acyl carrier protein + CO2  (cytosol)
   Genes: G411_RS0108440 or G411_RS0113750 or fabB or fabF

9. 3-oxoacyl-[acyl-carrier-protein] reductase (n-C8:0), EC 2.3.1.86
   3-Oxooctanoyl-[acyl-carrier protein] + H+ + NADPH <=> (R)-3-Hydroxyoctanoyl-[acyl-carrier protein] + NADP+  (cytosol)
   Genes: fabG or G411_RS0101440 or G411_RS0103255 or G411_RS0106085 or G411_RS0114195

10. 3-hydroxyacyl-[acyl-carrier-protein] dehydratase (n-C8:0), EC 4.2.1.59
   (R)-3-Hydroxyoctanoyl-[acyl-carrier protein] => H2O + Trans-Oct-2-enoyl-[acyl-carrier protein]  (cytosol)
   Genes: fabZ or fabA

11. Enoyl-[acyl-carrier-protein] reductase (NADH) (n-C8:0), EC 2.3.1.-
   H+ + NADH + Trans-Oct-2-enoyl-[acyl-carrier protein] => NAD+ + Octanoyl-ACP (n-C8:0ACP)  (cytosol)
   Genes: WP_022958311.1

12. 3-oxoacyl-[acyl-carrier-protein] synthase (n-C10:0), EC 2.3.1.86
   H+ + Malonyl-[acyl-carrier protein] + Octanoyl-ACP (n-C8:0ACP) => 3-Oxodecanoyl-[acyl-carrier protein] + Acyl carrier protein + CO2  (cytosol)
   Genes: G411_RS0108440 or G411_RS0113750 or fabB or fabF

13. 3-oxoacyl-[acyl-carrier-protein] reductase (n-C10:0), EC 2.3.1.86
   3-Oxodecanoyl-[acyl-carrier protein] + H+ + NADPH <=> (R)-3-Hydroxydecanoyl-[acyl-carrier protein] + NADP+  (cytosol)
   Genes: fabG or G411_RS0101440 or G411_RS0103255 or G411_RS0106085 or G411_RS0114195

14. 3-hydroxyacyl-[acyl-carrier-protein] dehydratase (n-C10:0), EC 4.2.1.59
   (R)-3-Hydroxydecanoyl-[acyl-carrier protein] => H2O + Trans-Dec-2-enoyl-[acyl-carrier protein]  (cytosol)
   Genes: fabZ or fabA

15. Enoyl-[acyl-carrier-protein] reductase (NADH) (n-C10:0), EC 2.3.1.-
   H+ + NADH + Trans-Dec-2-enoyl-[acyl-carrier protein] => Decanoyl-ACP (n-C10:0ACP) + NAD+  (cytosol)
   Genes: WP_022958311.1

16. 3-oxoacyl-[acyl-carrier-protein] synthase (n-C12:0), EC 2.3.1.86
   Decanoyl-ACP (n-C10:0ACP) + H+ + Malonyl-[acyl-carrier protein] => 3-Oxododecanoyl-[acyl-carrier protein] + Acyl carrier protein + CO2  (cytosol)
   Genes: G411_RS0108440 or G411_RS0113750 or fabB or fabF

17. 3-oxoacyl-[acyl-carrier-protein] reductase (n-C12:0), EC 2.3.1.86
   3-Oxododecanoyl-[acyl-carrier protein] + H+ + NADPH <=> (R)-3-Hydroxydodecanoyl-[acyl-carrier protein] + NADP+  (cytosol)
   Genes: fabG or G411_RS0101440 or G411_RS0103255 or G411_RS0106085 or G411_RS0114195

18. 3-hydroxyacyl-[acyl-carrier-protein] dehydratase (n-C12:0), EC 4.2.1.59
   (R)-3-Hydroxydodecanoyl-[acyl-carrier protein] => H2O + Trans-Dodec-2-enoyl-[acyl-carrier protein]  (cytosol)
   Genes: fabZ or fabA

19. Enoyl-[acyl-carrier-protein] reductase (NADH) (n-C12:0), EC 2.3.1.-
   H+ + NADH + Trans-Dodec-2-enoyl-[acyl-carrier protein] => Dodecanoyl-ACP (n-C12:0ACP) + NAD+  (cytosol)
   Genes: WP_022958311.1

20. 3-oxoacyl-[acyl-carrier-protein] synthase (n-C14:0), EC 2.3.1.86
   Dodecanoyl-ACP (n-C12:0ACP) + H+ + Malonyl-[acyl-carrier protein] => 3-Oxotetradecanoyl-[acyl-carrier protein] + Acyl carrier protein + CO2  (cytosol)
   Genes: G411_RS0108440 or G411_RS0113750 or fabB or fabF

21. 3-oxoacyl-[acyl-carrier-protein] reductase (n-C14:0), EC 2.3.1.86
   3-Oxotetradecanoyl-[acyl-carrier protein] + H+ + NADPH <=> (R)-3-Hydroxytetradecanoyl-[acyl-carrier protein] + NADP+  (cytosol)
   Genes: fabG or G411_RS0101440 or G411_RS0103255 or G411_RS0106085 or G411_RS0114195

22. 3-hydroxyacyl-[acyl-carrier-protein] dehydratase (n-C14:0), EC 4.2.1.59
   (R)-3-Hydroxytetradecanoyl-[acyl-carrier protein] => H2O + Trans-Tetradec-2-enoyl-[acyl-carrier protein]  (cytosol)
   Genes: fabZ or fabA

23. Enoyl-[acyl-carrier-protein] reductase (NADH) (n-C14:0), EC 2.3.1.-
   H+ + NADH + Trans-Tetradec-2-enoyl-[acyl-carrier protein] => Myristoyl-ACP (n-C14:0ACP) + NAD+  (cytosol)
   Genes: WP_022958311.1

24. 3-oxoacyl-[acyl-carrier-protein] synthase (n-C16:0), EC 2.3.1.86
   H+ + Malonyl-[acyl-carrier protein] + Myristoyl-ACP (n-C14:0ACP) => 3-Oxohexadecanoyl-[acyl-carrier protein] + Acyl carrier protein + CO2  (cytosol)
   Genes: G411_RS0108440 or G411_RS0113750 or fabB or fabF

25. 3-oxoacyl-[acyl-carrier-protein] reductase (n-C16:0), EC 2.3.1.86
   3-Oxohexadecanoyl-[acyl-carrier protein] + H+ + NADPH <=> R-3-hydroxypalmitoyl-[acyl-carrier protein] + NADP+  (cytosol)
   Genes: fabG or G411_RS0101440 or G411_RS0103255 or G411_RS0106085 or G411_RS0114195

26. 3-hydroxyacyl-[acyl-carrier-protein] dehydratase (n-C16:0), EC 4.2.1.59
   R-3-hydroxypalmitoyl-[acyl-carrier protein] => H2O + Trans-Hexadec-2-enoyl-[acyl-carrier protein]  (cytosol)
   Genes: fabZ or fabA

27. Enoyl-[acyl-carrier-protein] reductase (NADH) (n-C16:0), EC 1.3.1.9
   H+ + NADH + Trans-Hexadec-2-enoyl-[acyl-carrier protein] => NAD+ + Palmitoyl-ACP (n-C16:0ACP)  (cytosol)
   Genes: WP_022958311.1

28. 3-oxoacyl-[acyl-carrier-protein] synthase (n-C18:0), EC 2.3.1.41
   H+ + Malonyl-[acyl-carrier protein] + Palmitoyl-ACP (n-C16:0ACP) => 3-Oxooctadecanoyl-[acyl-carrier protein] + Acyl carrier protein + CO2  (cytosol)
   Genes: G411_RS0108440 or G411_RS0113750 or fabB or fabF

29. 3-oxoacyl-[acyl-carrier-protein] reductase (n-C18:0), EC 1.1.1.100
   3-Oxooctadecanoyl-[acyl-carrier protein] + H+ + NADPH <=> (R)-3-Hydroxyoctadecanoyl-[acyl-carrier protein] + NADP+  (cytosol)
   Genes: fabG or G411_RS0101440 or G411_RS0103255 or G411_RS0106085 or G411_RS0114195

30. 3-hydroxyacyl-[acyl-carrier-protein] dehydratase (n-C18:0), EC 4.2.1.61
   (R)-3-Hydroxyoctadecanoyl-[acyl-carrier protein] => H2O + Trans-octadec-2-enoyl-[acyl-carrier protein]  (cytosol)
   Genes: fabZ or fabA

31. Enoyl-[acyl-carrier-protein] reductase (NADH) (n-C18:0), EC 1.3.1.9
   H+ + NADH + Trans-octadec-2-enoyl-[acyl-carrier protein] => NAD+ + Octadecanoyl-ACP (n-C18:0ACP)  (cytosol)
   Genes: WP_022958311.1

32. Acyl-[acyl-carrier-protein] synthetase (n-C14:0), EC 6.2.1.20
   Acyl carrier protein + ATP + Tetradecanoate (n-C14:0) => AMP + Myristoyl-ACP (n-C14:0ACP) + Diphosphate  (cytosol)
   Genes: olsF

33. Fatty-acyl-ACP hydrolase, EC 3.1.2.14
   H2O + Myristoyl-ACP (n-C14:0ACP) => Acyl carrier protein + H+ + Tetradecanoate (n-C14:0)  (cytosol)
   Genes: G411_RS19840

34. Acyl-[acyl-carrier-protein] synthetase  (n-C14:1), EC 6.2.1.20
   Acyl carrier protein + ATP + Tetradecenoate (n-C14:1) => AMP + Diphosphate + Cis-tetradec-7-enoyl-[acyl-carrier protein] (n-C14:1)  (cytosol)
   Genes: olsF

35. 3-oxoacyl-[acyl-carrier-protein] synthase (n-C16:1), EC 2.3.1.41
   H+ + Malonyl-[acyl-carrier protein] + Cis-tetradec-7-enoyl-[acyl-carrier protein] (n-C14:1) => 3-oxo-cis-palm-9-eoyl-[acyl-carrier protein] + Acyl carrier protein + CO2  (cytosol)
   Genes: G411_RS0108440 or G411_RS0113750 or fabB

36. 3-oxoacyl-[acyl-carrier-protein] reductase (n-C16:1), EC 1.1.1.100
   3-oxo-cis-palm-9-eoyl-[acyl-carrier protein] + H+ + NADPH => (R)-3-hydroxy-cis-palm-9-eoyl-[acyl-carrier protein] + NADP+  (cytosol)
   Genes: fabG or G411_RS0101440 or G411_RS0103255 or G411_RS0106085 or G411_RS0114195

37. 3-hydroxyacyl-[acyl-carrier-protein] dehydratase (n-C16:1), EC 4.2.1.61
   (R)-3-hydroxy-cis-palm-9-eoyl-[acyl-carrier protein] => H2O + Trans-3-cis-9-palmitoleoyl-[acyl-carrier protein]  (cytosol)
   Genes: fabZ or fabA

38. Enoyl-[acyl-carrier-protein] reductase (NADH) (n-C16:1), EC 1.3.1.9
   H+ + NADH + Trans-3-cis-9-palmitoleoyl-[acyl-carrier protein] => Cis-hexadec-9-enoyl-[acyl-carrier protein] (n-C16:1) + NAD+  (cytosol)
   Genes: WP_022958311.1

39. 3-oxoacyl-[acyl-carrier-protein] synthase (n-C18:1), EC 2.3.1.179
   H+ + Cis-hexadec-9-enoyl-[acyl-carrier protein] (n-C16:1) + Malonyl-[acyl-carrier protein] => 3-oxo-cis-vacc-11-enoyl-[acyl-carrier protein] + Acyl carrier protein + CO2  (cytosol)
   Genes: G411_RS0108440 or G411_RS0113750 or fabB or fabF

40. 3-oxoacyl-[acyl-carrier-protein] reductase (n-C18:1), EC 1.1.1.100
   3-oxo-cis-vacc-11-enoyl-[acyl-carrier protein] + H+ + NADPH => (R)-3-hydroxy-cis-vacc-11-enoyl-[acyl-carrier protein] + NADP+  (cytosol)
   Genes: fabG or G411_RS0101440 or G411_RS0103255 or G411_RS0106085 or G411_RS0114195

41. 3-hydroxyacyl-[acyl-carrier-protein] dehydratase (n-C18:1), EC 4.2.1.61
   (R)-3-hydroxy-cis-vacc-11-enoyl-[acyl-carrier protein] => H2O + Trans-3-cis-11-vacceoyl-[acyl-carrier protein]  (cytosol)
   Genes: fabZ or fabA

42. Enoyl-[acyl-carrier-protein] reductase (NADH) (n-C18:1), EC 1.3.1.9
   H+ + NADH + Trans-3-cis-11-vacceoyl-[acyl-carrier protein] => NAD+ + Cis-octadec-11-enoyl-[acyl-carrier protein] (n-C18:1)  (cytosol)
   Genes: WP_022958311.1

43. Acyl-[acyl-carrier-protein] synthetase  (n-C16:0), EC 6.2.1.20
   Acyl carrier protein + ATP + Hexadecanoate (n-C16:0) => AMP + Palmitoyl-ACP (n-C16:0ACP) + Diphosphate  (cytosol)
   Genes: olsF

44. Fatty-acyl-ACP hydrolase, EC 3.1.2.14
   H2O + Palmitoyl-ACP (n-C16:0ACP) => Acyl carrier protein + H+ + Hexadecanoate (n-C16:0)  (cytosol)
   Genes: G411_RS19840

45. Acyl-[acyl-carrier-protein] synthetase  (n-C16:1)
   Acyl carrier protein + ATP + Hexadecenoate (n-C16:1) => AMP + Cis-hexadec-9-enoyl-[acyl-carrier protein] (n-C16:1) + Diphosphate  (cytosol)
   Genes: olsF

46. Fatty-acyl-ACP hydrolase, EC 3.1.2.14
   H2O + Cis-hexadec-9-enoyl-[acyl-carrier protein] (n-C16:1) => Acyl carrier protein + H+ + Hexadecenoate (n-C16:1)  (cytosol)
   Genes: G411_RS19840

47. Acyl-[acyl-carrier-protein] synthetase  (n-C18:1)
   Acyl carrier protein + ATP + Octadecenoate (n-C18:1) => AMP + Cis-octadec-11-enoyl-[acyl-carrier protein] (n-C18:1) + Diphosphate  (cytosol)
   Genes: olsF

48. Acyl-[acyl-carrier-protein] synthetase  (n-C18:0), EC 6.2.1.20
   Acyl carrier protein + ATP + Octadecanoate (n-C18:0) => AMP + Octadecanoyl-ACP (n-C18:0ACP) + Diphosphate  (cytosol)
   Genes: olsF

49. Acyl-[acyl-carrier-protein] synthetase  (n-C12:0), EC 6.2.1.
   Acyl carrier protein + ATP + Dodecanoate (n-C12:0) => AMP + Dodecanoyl-ACP (n-C12:0ACP) + Diphosphate  (cytosol)
   Genes: olsF

50. Fatty-acyl-ACP hydrolase, EC 3.1.2.21
   Dodecanoyl-ACP (n-C12:0ACP) + H2O => Acyl carrier protein + Dodecanoate (n-C12:0) + H+  (cytosol)
   Genes: G411_RS19840

51. Acyl-[acyl-carrier-protein] synthetase  (n-C10:0), EC 6.2.1.20
   Acyl carrier protein + ATP + Decanoate (n-C10:0) => AMP + Decanoyl-ACP (n-C10:0ACP) + Diphosphate  (cytosol)
   Genes: olsF

52. Fatty-acyl-ACP hydrolase, EC 3.1.2.21
   Decanoyl-ACP (n-C10:0ACP) + H2O => Acyl carrier protein + Decanoate (n-C10:0) + H+  (cytosol)
   Genes: G411_RS19840

53. Acyl-[acyl-carrier-protein] synthetase  (n-C8:0), EC 6.2.1.
   Acyl carrier protein + ATP + Octanoate (n-C8:0) => AMP + Octanoyl-ACP (n-C8:0ACP) + Diphosphate  (cytosol)
   Genes: olsF

54. Fatty-acyl-ACP hydrolase, EC 3.1.2.21
   H2O + Octanoyl-ACP (n-C8:0ACP) => Acyl carrier protein + H+ + Octanoate (n-C8:0)  (cytosol)
   Genes: G411_RS19840

55. Fatty-acyl-ACP hydrolase, EC 3.1.2.14
   H2O + Cis-tetradec-7-enoyl-[acyl-carrier protein] (n-C14:1) => Acyl carrier protein + H+ + Tetradecenoate (n-C14:1)  (cytosol)
   Genes: G411_RS19840

56. Trans-2-decenoyl-ACP isomerase
   Trans-Dec-2-enoyl-[acyl-carrier protein] <=> Cis-dec-3-enoyl-[acyl-carrier protein] (n-C10:1)  (cytosol)
   Genes: fabA

57. 3-oxoacyl-[acyl-carrier-protein] synthase (n-C12:1), EC 2.3.1.41
   Cis-dec-3-enoyl-[acyl-carrier protein] (n-C10:1) + H+ + Malonyl-[acyl-carrier protein] => 3-oxo-cis-dodec-5-enoyl-[acyl-carrier protein] + Acyl carrier protein + CO2  (cytosol)
   Genes: G411_RS0108440 or G411_RS0113750 or fabB

58. 3-oxoacyl-[acyl-carrier-protein] reductase (n-C12:1), EC 1.1.1.100
   3-oxo-cis-dodec-5-enoyl-[acyl-carrier protein] + H+ + NADPH => (R)-3-hydroxy-cis-dodec-5-enoyl-[acyl-carrier protein] + NADP+  (cytosol)
   Genes: fabG or G411_RS0101440 or G411_RS0103255 or G411_RS0106085 or G411_RS0114195

59. 3-hydroxyacyl-[acyl-carrier-protein] dehydratase (n-C12:1), EC 4.2.1.61
   (R)-3-hydroxy-cis-dodec-5-enoyl-[acyl-carrier protein] => H2O + Trans-3-cis-5-dodecenoyl-[acyl-carrier protein]  (cytosol)
   Genes: fabZ or fabA

60. Enoyl-[acyl-carrier-protein] reductase (NADH) (n-C12:1), EC 1.3.1.9
   H+ + NADH + Trans-3-cis-5-dodecenoyl-[acyl-carrier protein] => Cis-dodec-5-enoyl-[acyl-carrier protein] (n-C12:1) + NAD+  (cytosol)
   Genes: WP_022958311.1

61. 3-oxoacyl-[acyl-carrier-protein] synthase (n-C14:1), EC 2.3.1.41
   Cis-dodec-5-enoyl-[acyl-carrier protein] (n-C12:1) + H+ + Malonyl-[acyl-carrier protein] => 3-oxo-cis-myristol-7-eoyl-[acyl-carrier protein] + Acyl carrier protein + CO2  (cytosol)
   Genes: G411_RS0108440 or G411_RS0113750 or fabB

62. 3-oxoacyl-[acyl-carrier-protein] reductase (n-C14:1), EC 1.1.1.100
   3-oxo-cis-myristol-7-eoyl-[acyl-carrier protein] + H+ + NADPH => (R)-3-hydroxy-cis-myristol-7-eoyl-[acyl-carrier protein] + NADP+  (cytosol)
   Genes: fabG or G411_RS0101440 or G411_RS0103255 or G411_RS0106085 or G411_RS0114195

63. 3-hydroxyacyl-[acyl-carrier-protein] dehydratase (n-C14:1), EC 4.2.1.61
   (R)-3-hydroxy-cis-myristol-7-eoyl-[acyl-carrier protein] => H2O + Trans-3-cis-7-myristoleoyl-[acyl-carrier protein]  (cytosol)
   Genes: fabZ or fabA

64. Enoyl-[acyl-carrier-protein] reductase (NADH) (n-C14:1), EC 1.3.1.9
   H+ + NADH + Trans-3-cis-7-myristoleoyl-[acyl-carrier protein] => NAD+ + Cis-tetradec-7-enoyl-[acyl-carrier protein] (n-C14:1)  (cytosol)
   Genes: WP_022958311.1

65. D-alanine-D-alanine ligase (reversible), EC 6.3.2.4
   2 D-Alanine + ATP <=> ADP + D-Alanyl-D-alanine + H+ + Phosphate  (cytosol)
   Genes: G411_RS0112580

66. UDP-N-acetylmuramoyl-L-alanyl-D-glutamyl-meso-2,6-diaminopimeloyl-D-alanyl-D-alanine synthetase, EC 6.3.2.10
   D-Alanyl-D-alanine + ATP + UDP-N-acetylmuramoyl-L-alanyl-D-gamma-glutamyl-meso-2,6-diaminopimelate => ADP + H+ + Phosphate + UDP-N-acetylmuramoyl-L-alanyl-D-glutamyl-meso-2,6-diaminopimeloyl-D-alanyl-D-alanine  (cytosol)
   Genes: G411_RS0112610

67. Phospho-N-acetylmuramoyl-pentapeptide-transferase (meso-2,6-diaminopimelate), EC 2.7.8.13
   Undecaprenyl phosphate + UDP-N-acetylmuramoyl-L-alanyl-D-glutamyl-meso-2,6-diaminopimeloyl-D-alanyl-D-alanine => Undecaprenyl-diphospho-N-acetylmuramoyl-L-alanyl-D-glutamyl-meso-2,6-diaminopimeloyl-D-alanyl-D-alanine + UMP  (cytosol)
   Genes: mraY

68. UDP-N-acetylglucosamine-N-acetylmuramyl-(pentapeptide)pyrophosphoryl-undecaprenol N-acetylglucosamine transferase, EC 2.4.1.227
   UDP-N-acetyl-D-glucosamine + Undecaprenyl-diphospho-N-acetylmuramoyl-L-alanyl-D-glutamyl-meso-2,6-diaminopimeloyl-D-alanyl-D-alanine => H+ + Undecaprenyl-diphospho-N-acetylmuramoyl-(N-acetylglucosamine)-L-ala-D-glu-meso-2,6-diaminopimeloyl-D-ala-D-ala + UDP  (cytosol)
   Genes: murG

69. Fatty-acid-CoA ligase (decanoate transport via vectoral Co-A coupling)
   ATP [cytosol] + CoA [cytosol] + Decanoate (n-C10:0) [periplasm] + H+ [periplasm] => AMP [cytosol] + Decanoyl-CoA (n-C10:0CoA) [cytosol] + H+ [cytosol] + Diphosphate [cytosol]
   Genes: G411_RS0100065 or G411_RS0103500 or G411_RS0103540 or G411_RS0107455 or G411_RS0114260 or G411_RS0114545 or G411_RS0115130 or WP_084495568.1

70. Fatty-acid-CoA ligase (dodecanoate transport via vectoral Co-A coupling)
   ATP [cytosol] + CoA [cytosol] + Dodecanoate (n-C12:0) [periplasm] + H+ [periplasm] => AMP [cytosol] + Dodecanoyl-CoA (n-C12:0CoA) [cytosol] + H+ [cytosol] + Diphosphate [cytosol]
   Genes: G411_RS0100065 or G411_RS0103500 or G411_RS0103540 or G411_RS0107455 or G411_RS0114260 or G411_RS0114545 or G411_RS0115130 or WP_084495568.1

71. Fatty-acid-CoA ligase (tetradecanoate transport via vectoral Co-A coupling)
   ATP [cytosol] + CoA [cytosol] + H+ [periplasm] + Tetradecanoate (n-C14:0) [periplasm] => AMP [cytosol] + H+ [cytosol] + Diphosphate [cytosol] + Tetradecanoyl-CoA (n-C14:0CoA) [cytosol]
   Genes: G411_RS0100065 or G411_RS0103500 or G411_RS0103540 or G411_RS0107455 or G411_RS0114260 or G411_RS0114545 or G411_RS0115130 or WP_084495568.1

72. Fatty-acid-CoA thioesterase (tetradecanoate), EC 3.1.2.2
   H2O + Tetradecanoyl-CoA (n-C14:0CoA) => CoA + H+ + Tetradecanoate (n-C14:0)  (cytosol)
   Genes: G411_RS0109640

73. Fatty-acid-CoA ligase (tetradecenoate transport via vectoral Co-A coupling)
   ATP [cytosol] + CoA [cytosol] + H+ [periplasm] + Tetradecenoate (n-C14:1) [periplasm] => AMP [cytosol] + H+ [cytosol] + Diphosphate [cytosol] + Tetradecenoyl-CoA (n-C14:1CoA) [cytosol]
   Genes: G411_RS0100065 or G411_RS0103500 or G411_RS0103540 or G411_RS0107455 or G411_RS0114545 or WP_084495568.1

74. Fatty-acid-CoA ligase (hexadecanoate transport via vectoral Co-A coupling)
   ATP [cytosol] + CoA [cytosol] + H+ [periplasm] + Hexadecanoate (n-C16:0) [periplasm] => AMP [cytosol] + H+ [cytosol] + Palmitoyl-CoA (n-C16:0CoA) [cytosol] + Diphosphate [cytosol]
   Genes: G411_RS0100065 or G411_RS0103500 or G411_RS0103540 or G411_RS0107455 or G411_RS0114260 or G411_RS0114545 or G411_RS0115130 or WP_084495568.1

75. Fatty-acid-CoA thioesterase (hexadecanoate), EC 3.1.2.22
   H2O + Palmitoyl-CoA (n-C16:0CoA) => CoA + H+ + Hexadecanoate (n-C16:0)  (cytosol)
   Genes: G411_RS0109640

76. Fatty-acid-CoA ligase (hexadecenoate transport via vectoral Co-A coupling)
   ATP [cytosol] + CoA [cytosol] + H+ [periplasm] + Hexadecenoate (n-C16:1) [periplasm] => AMP [cytosol] + H+ [cytosol] + Hexadecenoyl-CoA (n-C16:1CoA) [cytosol] + Diphosphate [cytosol]
   Genes: G411_RS0100065 or G411_RS0103500 or G411_RS0103540 or G411_RS0107455 or G411_RS0114545 or WP_084495568.1

77. Fatty-acid-CoA thioesterase (hexadecenoate)
   H2O + Hexadecenoyl-CoA (n-C16:1CoA) => CoA + H+ + Hexadecenoate (n-C16:1)  (cytosol)
   Genes: G411_RS0109640

78. Fatty-acid-CoA ligase (octadecanoate transport via vectoral Co-A coupling)
   ATP [cytosol] + CoA [cytosol] + H+ [periplasm] + Octadecanoate (n-C18:0) [periplasm] => AMP [cytosol] + H+ [cytosol] + Diphosphate [cytosol] + Stearoyl-CoA (n-C18:0CoA) [cytosol]
   Genes: G411_RS0100065 or G411_RS0103500 or G411_RS0103540 or G411_RS0107455 or G411_RS0114545 or WP_084495568.1

79. Fatty-acid-CoA ligase (octadecenoate transport via vectoral Co-A coupling)
   ATP [cytosol] + CoA [cytosol] + H+ [periplasm] + Octadecenoate (n-C18:1) [periplasm] => AMP [cytosol] + H+ [cytosol] + Octadecenoyl-CoA (n-C18:1CoA) [cytosol] + Diphosphate [cytosol]
   Genes: G411_RS0100065 or G411_RS0103500 or G411_RS0103540 or G411_RS0107455 or G411_RS0114545 or WP_084495568.1

80. Fatty-acid-CoA ligase (hexanoate transport via vectoral Co-A coupling)
   ATP [cytosol] + CoA [cytosol] + H+ [periplasm] + Hexanoate (n-C6:0) [periplasm] => AMP [cytosol] + H+ [cytosol] + Hexanoyl-CoA (n-C6:0CoA) [cytosol] + Diphosphate [cytosol]
   Genes: G411_RS0100065 or G411_RS0103500 or G411_RS0103540 or G411_RS0107455 or G411_RS0114260 or G411_RS0114545 or G411_RS0115130 or WP_084495568.1

81. Fatty-acid-CoA ligase (octanoate transport via vectoral Co-A coupling)
   ATP [cytosol] + CoA [cytosol] + H+ [periplasm] + Octanoate (n-C8:0) [periplasm] => AMP [cytosol] + H+ [cytosol] + Octanoyl-CoA (n-C8:0CoA) [cytosol] + Diphosphate [cytosol]
   Genes: G411_RS0100065 or G411_RS0103500 or G411_RS0103540 or G411_RS0107455 or G411_RS0114260 or G411_RS0114545 or G411_RS0115130 or WP_084495568.1

82. Glucosamine-1-phosphate N-acetyltransferase, EC 2.3.1.157
   Acetyl-CoA + D-Glucosamine 1-phosphate => N-Acetyl-D-glucosamine 1-phosphate + CoA + H+  (cytosol)
   Genes: glmU

83. UDP-N-acetylglucosamine diphosphorylase, EC 2.7.7.23
   N-Acetyl-D-glucosamine 1-phosphate + H+ + UTP => Diphosphate + UDP-N-acetyl-D-glucosamine  (cytosol)
   Genes: glmU

84. UDP-N-acetylglucosamine 1-carboxyvinyltransferase, EC 2.5.1.7
   Phosphoenolpyruvate + UDP-N-acetyl-D-glucosamine => Phosphate + UDP-N-acetyl-3-O-(1-carboxyvinyl)-D-glucosamine  (cytosol)
   Genes: murA

85. UDP-N-acetylenolpyruvoylglucosamine reductase, EC 1.3.1.98
   H+ + NADPH + UDP-N-acetyl-3-O-(1-carboxyvinyl)-D-glucosamine => NADP+ + UDP-N-acetylmuramate  (cytosol)
   Genes: WP_037509759.1

86. UDP-N-acetylmuramoyl-L-alanine synthetase, EC 6.3.2.8
   L-Alanine + ATP + UDP-N-acetylmuramate => ADP + H+ + Phosphate + UDP-N-acetylmuramoyl-L-alanine  (cytosol)
   Genes: murC

87. UDP-N-acetylmuramoyl-L-alanyl-D-glutamate synthetase, EC 6.3.2.9
   ATP + D-Glutamate + UDP-N-acetylmuramoyl-L-alanine => ADP + H+ + Phosphate + UDP-N-acetylmuramoyl-L-alanyl-D-glutamate  (cytosol)
   Genes: murD

88. UDP-N-acetylmuramoyl-L-alanyl-D-glutamyl-meso-2,6-diaminopimelate synthetase, EC 6.3.2.13
   Meso-2,6-Diaminoheptanedioate + ATP + UDP-N-acetylmuramoyl-L-alanyl-D-glutamate => ADP + H+ + Phosphate + UDP-N-acetylmuramoyl-L-alanyl-D-gamma-glutamyl-meso-2,6-diaminopimelate  (cytosol)
   Genes: G411_RS0112615

89. Alpha-D-glucose cytidylyltransferase, EC 2.7.7.33
   CTP + D-Glucose 1-phosphate + H+ <=> Diphosphate + CDP-glucose  (cytosol)

90. CDP glucose 4 6 dehydratase, EC 4.2.1.45
   CDP-glucose => H2O + CDP-4-dehydro-6-deoxy-D-glucose  (cytosol)

91. CDP 4 dehydro 6 deoxyglucose reductase
   H+ + NADH + CDP-4-dehydro-6-deoxy-D-glucose => H2O + NAD+ + CDP-4-dehydro-3-6-dideoxy-D-glucose  (cytosol)

92. CDP abequose synthase
   H+ + NADH + CDP-4-dehydro-3-6-dideoxy-D-glucose => NAD+ + CDP-abequose  (cytosol)

93. Abequosyl transferase
   CDP-abequose + Undecaprenyl diphosphate galactose-rhamnose-mannose => CDP + H+ + Undecaprenyl diphosphate galactose-rhamnose-mannose-abequose  (cytosol)

94. O-antigen Acetyl-Transferase
   Acetyl-CoA + Undecaprenyl diphosphate galactose-rhamnose-mannose-abequose => CoA + Undecaprenyl diphosphate galactose-rhamnose-mannose-abequose-acetyl  (cytosol)

95. Glucose-1-phosphate thymidylyltransferase, EC 2.7.7.24
   DTTP + D-Glucose 1-phosphate + H+ => DTDPglucose + Diphosphate  (cytosol)
   Genes: rfbA

96. DTDPglucose 4,6-dehydratase, EC 4.2.1.46
   DTDPglucose => DTDP-4-dehydro-6-deoxy-D-glucose + H2O  (cytosol)
   Genes: WP_022958594.1 or rfbB

97. DTDP-4-dehydrorhamnose 3,5-epimerase, EC 5.1.3.13
   DTDP-4-dehydro-6-deoxy-D-glucose => DTDP-4-dehydro-6-deoxy-L-mannose  (cytosol)

98. DTDP-4-dehydrorhamnose reductase, EC 1.1.1.133
   DTDP-4-dehydro-6-deoxy-L-mannose + H+ + NADPH => DTDP-L-rhamnose + NADP+  (cytosol)

99. Rhamnosyl transferase
   DTDP-L-rhamnose + Undecaprenyl diphosphate galactose => DTDP + H+ + Undecaprenyl diphosphate galactose-rhamnose  (cytosol)

100. Mannosyl transferase
   GDP-D-mannose + Undecaprenyl diphosphate galactose-rhamnose => GDP + H+ + Undecaprenyl diphosphate galactose-rhamnose-mannose  (cytosol)

101. UTP-glucose-1-phosphate uridylyltransferase (irreversible), EC 2.7.7.9
   D-Glucose 1-phosphate + H+ + UTP => Diphosphate + UDPglucose  (cytosol)
   Genes: galU

102. UDPglucose 6-dehydrogenase, EC 1.1.1.22
   H2O + 2 NAD+ + UDPglucose => 3 H+ + 2 NADH + UDP-D-glucuronate  (cytosol)
   Genes: G411_RS0110240

103. Glutamine-fructose-6-phosphate transaminase, EC 2.6.1.16
   D-Fructose 6-phosphate + L-Glutamine => D-Glucosamine 6-phosphate + L-Glutamate  (cytosol)
   Genes: glmS

104. Phosphoglucosamine mutase, EC 5.4.2.10
   D-Glucosamine 1-phosphate <=> D-Glucosamine 6-phosphate  (cytosol)
   Genes: G411_RS0116885 or glmM

105. Glutamate racemase, EC 5.1.1.3
   D-Glutamate <=> L-Glutamate  (cytosol)
   Genes: murI

106. Myo-inositol 1-phosphatase, EC 3.1.3.25
   H2O + 1D-myo-Inositol 1-phosphate => Myo-Inositol + Phosphate  (cytosol)
   Genes: suhB

107. Undecaprenyl-diphosphatase
   H2O + Undecaprenyl diphosphate => H+ + Phosphate + Undecaprenyl phosphate  (cytosol)
   Genes: G411_RS0116595

108. Undecaprenol-phosphate galactosephosphotransferase
   2 H+ + Undecaprenyl phosphate + UDPgalactose => UMP + Undecaprenyl diphosphate galactose  (cytosol)

109. Undecaprenyl-diphosphatase (periplasm)
   H2O + Undecaprenyl diphosphate => H+ + Phosphate + Undecaprenyl phosphate  (extracellular space)
   Genes: G411_RS0116595

110. GDP-mannose phyrophosphatase, EC 3.6.1.21
   GDP-D-mannose + H2O => GMP + 2 H+ + D-Mannose 1-phosphate  (cytosol)

111. Mannose-1-phosphate guanylyltransferase (GDP), EC 2.7.7.22
   GDP + H+ + D-Mannose 1-phosphate => GDP-D-mannose + Phosphate  (cytosol)
   Genes: WP_022959436.1 or WP_028968332.1